A KEGG organism pathway
Organism: Catenibacterium mitsuokai (Prokaryotes > Bacteria > other Bacillota > Catenibacterium)
Genes are placed on KEGG's reference pathway by orthology. The organism may not use every step.

[Genes]
secG (NQ499_00260): preprotein translocase subunit SecG [K03075]
secY (NQ499_03360): preprotein translocase subunit SecY [K03076]
secA (NQ499_02580): preprotein translocase subunit SecA [K03070; EC 7.4.2.8]
ftsY (NQ499_08915): signal recognition particle-docking protein FtsY [K03110]
ffh (NQ499_08905): signal recognition particle protein [K03106; EC 3.6.5.4]

The pathway described above: Bacterial secretion system - Catenibacterium mitsuokai
KEGG pathway cmit03070
Class: Environmental Information Processing > Membrane transport
